Nucleotide metabolism > pyrimidines > catabolism > cytidine deaminase
Utricularia gibba, MapMan bin assignment (PLAZA 5.0)

Identifier: 6.2.4.2
Parent bin: Nucleotide metabolism > pyrimidines > catabolism

Genes assigned to this bin (1):
- unitig_27.g24726
